# Other glycan degradation - Pleurocapsa sp. PCC 7327
KEGG pathway plp00511
Organism: Pleurocapsa sp. PCC 7327 (Prokaryotes > Bacteria > Cyanobacteriota > Pleurocapsa)
Derived from the reference map by orthology, which does not show that the pathway is active here.
Class: Metabolism > Glycan biosynthesis and metabolism

Genes:
  Ple7327_0318: alpha-mannosidase [K01191; EC 3.2.1.24]
  Ple7327_0005: putative bile acid beta-glucosidase [K17108; EC 3.2.1.45]
